Organism: Brassica rapa FPsc
Source: Brapa_fpscCyc enzyme list, placed on PMN pathways by enzyme name (computationally predicted pathway/genome database)

Reaction steps:
1. an octanoyl-[acp] + a [lipoyl-carrier protein]-L-lysine => a [lipoyl-carrier protein] N6-octanoyl-L-lysine + a soluble [acyl-carrier protein] + H+ (EC 2.3.1.181)
   enzyme: octanoyl transferase, encoded by Brara.H03038, Brara.H01376, Brara.J00278, Brara.A00654
2. 2 S-adenosyl-L-methionine + a [lipoyl-carrier protein] N6-octanoyl-L-lysine + an [Fe-S] cluster scaffold protein carrying a [4Fe-4S]+2 cluster + 6 H+ + 2 reduced ferredoxin [iron-sulfur] cluster => a [lipoyl-carrier protein]-N6-[(R)-dihydrolipoyl]-L-lysine + 2 5'-deoxyadenosine + 2 L-methionine + an [Fe-S] cluster scaffold protein + 2 S2- + 4 Fe2+ + 2 oxidized ferredoxin [iron-sulfur] cluster (EC 2.8.1.8)
   enzyme: lipoyl synthase, encoded by Brara.I04681, Brara.C00353, Brara.B00286

Genes (7): Brara.H03038, Brara.H01376, Brara.J00278, Brara.A00654, Brara.I04681, Brara.C00353, Brara.B00286

Pathway name: lipoate biosynthesis and incorporation I

Identifier: PWY0-501
Pathway class: Lipoate Biosynthesis and Salvage
Linked pathways: an octanoyl-[acp] -> palmitate biosynthesis II (bacteria and plants); an octanoyl-[acp] -> palmitate biosynthesis II (bacteria and plants)
Evidence in the reference record: experimental

Summary (from the reference record of this pathway):
In Arabidopsis, elements of the pathway for lipoate biosynthesis appear to be present in both chloroplasts and mitochondria [PMID 12062419]. Lipoate synthase is found in both of these organelles [PMID 9808738, 12062419]. There is also evidence that octanoyl-ACP is produced in spinach [PMID 1988450] and pea [PMID 10671542].
